MapMan bin: Cell cycle organisation > mitosis and meiosis > metaphase to anaphase transition > Anaphase-Promoting Complex/Cyclosome (APC/C)-dependent ubiquitination > activator protein (FZR)
Species: Allium sativum
Database: MapMan bin assignment (PLAZA 5.0)
Identifier: 13.3.3.1.3
Parent bin: Cell cycle organisation > mitosis and meiosis > metaphase to anaphase transition > Anaphase-Promoting Complex/Cyclosome (APC/C)-dependent ubiquitination

Genes assigned to this bin (4):
Asa2G05325, Asa3G04566, Asa4G01930, Asa7G03320
